A KEGG organism pathway
Organism: Pseudomonas bijieensis (Prokaryotes > Bacteria > other Gammaproteobacteria > Pseudomonas)
The steps and any description are KEGG's general ones. This genome's genes are matched to them by orthology.

## Reactions
D-Glucose 1-phosphate => dTDP-glucose. dTTP + D-Glucose 1-phosphate <=> Diphosphate + dTDP-glucose (R02328, EC 2.7.7.24). Catalysed by glucose-1-phosphate thymidylyltransferase: rfbA (GN234_16610).
dTDP-glucose => dTDP-4-oxo-6-deoxy-D-glucose. dTDP-glucose <=> dTDP-4-oxo-6-deoxy-D-glucose + H2O (R06513, EC 4.2.1.46). Catalysed by dTDP-glucose 4,6-dehydratase: rfbB (GN234_16605).

## Compounds on the reference map, across all species
D-Glucose 1-phosphate; dTDP-glucose; dTDP-4-amino-4,6-dideoxy-D-glucose; Acarbose; dTDP-4-oxo-6-deoxy-D-glucose; Validamycin A; 2-epi-5-epi-Valiolone; 2-epi-5-epi-Valiolone 7-phosphate; 5-epi-Valiolone 7-phosphate; 5-epi-Valiolone; 2-Keto-5-epi-valiolone; Valienone; Valienone 7-phosphate; Salbostatin; Cetoniacytone A; Validoxylamine A; alpha-D-Sedoheptulopyranose 7-phosphate; Acarbose 7IV-phosphate; 5-epi-Valiolol 7-phosphate; 1-epi-Valienol 7-phosphate; 1,7-Diphospho-1-epi-valienol; NDP-1-epi-valienol 7-phosphate; dTDP-acarviose-7-phosphate; 1-epi-Valienol 1-phosphate; NDP-1-epi-valienol; Salbostatin 6'-phosphate; Validamine 7-phosphate; Validone 7-phosphate; Validoxylamine A 7'-phosphate; 2-Amino-5-epi-valiolone; 2-Aminovalienone; Cetoniacytone B; Validamycin B; Valienol 1-phosphate; GDP-valienol; Valienol 7-phosphate

Name of this pathway: Acarbose and validamycin biosynthesis - Pseudomonas bijieensis
KEGG pathway pbz00525
Class: Metabolism > Biosynthesis of other secondary metabolites

## Related pathways
Pentose phosphate pathway; Amino sugar and nucleotide sugar metabolism
